Target: Pxdn
Organism: Mus musculus (translated from human by orthology)
Evidence: text mining, prediction, high-throughput screens or automatic expansion of pathway diagrams; not curated as such by hand
Identifier: Q3UQ28
Protein name: Peroxidasin homolog

Text-mined or predicted regulation:
1. Ar (Androgen receptor) regulates transcription of Pxdn [HTRIdb, ReMap, DoRothEA confidence D; PMID 20610535]
2. Hif1a (Hypoxia-inducible factor 1-alpha) regulates transcription of Pxdn [PAZAR, DoRothEA confidence D; PMID 21447827]
3. Transcription factors without a cited paper, each regulates transcription of Pxdn: Ascl1, Etv1, Foxo1, Foxp2, Grhl2, Hsf1, Kdm5b, Klf4, Mitf, Mxi1, Myod1, Nr2f1, Nr3c1, Pax8, Pgr, Pou5f1, Prdm14, Runx2, Snai2, Vdr, Zc3h8, Znf750 [ReMap, DoRothEA confidence D]; Cebpa, Ctcf, E2f1, Egr1, Foxa1, Gata2, Hnf4a, Stat1 [PAZAR, DoRothEA confidence D]; Epas1 [ARACNe-GTEx, PAZAR, DoRothEA confidence D]; Erg [ARACNe-GTEx, ReMap, DoRothEA confidence C]; Esr1, Tfap2c, Tp53 [PAZAR, ReMap, DoRothEA confidence B]